Methane metabolism in Puccinia graminis f. sp. tritici (strain CRL 75-36-700-3 / race SCCL)
Subsystem of Path2Models BMID000000142840, a genome-scale metabolic model of Puccinia graminis f. sp. tritici (strain CRL 75-36-700-3 / race SCCL). It holds 20 reactions and 23 genes.
The model assigns no subsystems; reactions are grouped by the KEGG pathway of their KEGG reaction, so a group may be only a fragment of its pathway. Arrows are two-way because the pipeline did not curate directions.

reaction | equation | compartment | EC | gene rule | PMID
MNXR2184_i: D-fructose-1,6-bisphosphate D-glyceraldehyde-3-phosphate-lyase (glycerone-phosphate-forming) | D-fructofuranose 1,6-bisphosphate(4-) ⇌ D-glyceraldehyde 3-phosphate + glycerone phosphate | intracellular | 4.1.2.13 | PGTG_01136 | -
MNXR1537_i: ATP:glycerone phosphotransferase | H(+) + ADP + glycerone phosphate ⇌ ATP + glycerone | intracellular | 2.7.1.29 | PGTG_15683 | -
MNXR39694_i: ATP:D-fructose-6-phosphate 1-phosphotransferase | H(+) + D-fructofuranose 1,6-bisphosphate(4-) + ADP ⇌ ATP + beta-D-fructofuranose 6-phosphate(2-) | intracellular | 2.7.1.11 | PGTG_05736 or PGTG_04973 | -
MNXR39683_i: D-Fructose-1,6-bisphosphate 1-phosphohydrolase | H2O + D-fructofuranose 1,6-bisphosphate(4-) ⇌ beta-D-fructofuranose 6-phosphate(2-) + phosphate | intracellular | 3.1.3.11 | PGTG_04973 or PGTG_05736 | -
MNXR453_i: Acetate:CoA ligase (AMP-forming) | diphosphate(3-) + AMP + acetyl-CoA(4-) ⇌ CoA + acetate + ATP | intracellular | 6.2.1.1 | PGTG_00847 | -
MNXR3464_i: (S)-malate:NAD+ oxidoreductase | H(+) + NADH(2-) + oxaloacetate ⇌ NAD(+) + (S)-malate | intracellular | 1.1.1.299, 1.1.1.37, 1.1.1.38 | PGTG_04865 or PGTG_17218 | -
MNXR4184_i: 3-Phospho-D-glycerate:NAD+ 2-oxidoreductase | H(+) + NADH(2-) + 3-phospho-hydroxypyruvate ⇌ 3-phospho-D-glycerate + NAD(+) | intracellular | 1.1.1.95 | PGTG_03737 | -
MNXR4195_i: 2-Phospho-D-glycerate 2,3-phosphomutase | 3-phospho-D-glycerate ⇌ 2-phospho-D-glycerate | intracellular | 5.4.2.1, 5.4.2.4 | PGTG_09005 or PGTG_13894 or PGTG_14480 or PGTG_16999 | -
MNXR1898_i: 2-phospho-D-glycerate hydro-lyase (phosphoenolpyruvate-forming) | H2O + phosphoenolpyruvate ⇌ 2-phospho-D-glycerate | intracellular | 4.2.1.11 | PGTG_14903 | -
MNXR2062_i: S-(hydroxymethyl)glutathione dehydrogenase | H(+) + NADH(2-) + S-formylglutathionate(1-) ⇌ S-(hydroxymethyl)glutathione(1-) + NAD(+) | intracellular | 1.-.-.-, 1.1.1.284 | PGTG_05657 | -
MNXR640_i: methanol:NAD+ oxidoreductase | H(+) + NADH(2-) + formaldehyde ⇌ methanol + NAD(+) | intracellular | 1.1.1.244 | PGTG_14885 | -
MNXR10335_i: Methanol:oxygen oxidereductase | hydrogen peroxide + formaldehyde ⇌ methanol + dioxygen | intracellular | 1.1.3.13 | PGTG_14885 | -
MNXR14745_i: methanol:ferricytochrome-c oxidoreductase | 2 H(+) + 2 ferrocytochrome c + formaldehyde ⇌ methanol + 2 ferricytochrome c | intracellular | 1.1.2.7 | PGTG_14885 | -
MNXR32268_i: 3-Phosphoserine:2-oxoglutarate aminotransferase | 2-oxoglutarate + O-phospho-L-serine ⇌ 3-phospho-hydroxypyruvate + L-glutamate | intracellular | 2.6.1.52 | PGTG_04988 | -
MNXR4381_i: phosphate:oxaloacetate carboxy-lyase (adding phosphate;phosphoenolpyruvate-forming) | H(+) + oxaloacetate + phosphate ⇌ CO(2) + H2O + phosphoenolpyruvate | intracellular | 4.1.1.31 | PGTG_18873 | -
MNXR56605_i: pyruvate:ferredoxin 2-oxidoreductase (CoA-acetylating) | H(+) + CO(2) + reduced ferredoxin + acetyl-CoA(4-) ⇌ CoA + oxidized ferredoxin + pyruvate | intracellular | 1.2.7.-, 1.2.7.1 | PGTG_07188 or PGTG_18746 | -
MNXR4414_i: ATP:pyruvate,water phosphotransferase | H2O + pyruvate + ATP ⇌ 2 H(+) + AMP + phosphoenolpyruvate + phosphate | intracellular | 2.7.9.2 | PGTG_16473 | -
MNXR5465_i: L-Serine:glyoxylate aminotransferase | L-serine + glyoxylate ⇌ glycine + 3-hydroxypyruvate | intracellular | 2.6.1.45 | PGTG_08279 or PGTG_09674 | -
MNXR2619_i: 5,10-Methylenetetrahydrofolate:glycine hydroxymethyltransferase | (6R)-5,10-methylenetetrahydrofolate + H2O + glycine ⇌ L-serine + (6S)-5,6,7,8-tetrahydrofolate | intracellular | 2.1.2.1 | PGTG_09674 or PGTG_00028 | -
MNXR18595_i: 5,10-methylenetetrahydromethanopterin:glycine hydroxymethyltransferase | H2O + glycine + 5,10-methylenetetrahydromethanopterin(3-) ⇌ L-serine + 5,6,7,8-tetrahydromethanopterin(3-) | intracellular | 2.1.2.-, 2.1.2.1 | PGTG_09674 | -

Genes: PGTG_01136, PGTG_14903, PGTG_09005, PGTG_13894, PGTG_14480, PGTG_16999, PGTG_05736, PGTG_04973, PGTG_00847, PGTG_04865, PGTG_17218, PGTG_08279, PGTG_09674, PGTG_03737, PGTG_04988, PGTG_00028, PGTG_15683, PGTG_05657, PGTG_14885, PGTG_07188, PGTG_18746, PGTG_18873, PGTG_16473